Fatty acid elongation in unclassified Bacteroides (metagenomic species pangenome msp_0102)
Subsystem of Gut microbiome atlas model msp_0102, a genome-scale metabolic model of unclassified Bacteroides (metagenomic species pangenome msp_0102). It holds 6 reactions.
The model file names no subsystems; reactions are grouped by the subsystem or pathway that their identifiers have in BiGG, VMH, KEGG or MetaCyc, so a group may be only a fragment of its pathway.

1. Acetyl-CoA:acetyl-CoA C-acetyltransferase, EC 2.3.1.9, 2.3.1.16
   CoA + 3-Oxohexanoyl-CoA → Acetyl-CoA + Butyryl-CoA  (cytosol)

2. Octanoyl-CoA:acetyl-CoA C-acyltransferase, EC 2.3.1.16
   CoA + 3-Oxodecanoyl-CoA → Acetyl-CoA + Octanoyl-CoA  (cytosol)

3. myristoyl-CoA:acetylCoA C-myristoyltransferase, EC 2.3.1.16, 2.3.1.155
   CoA + 3-Oxopalmitoyl-CoA → Acetyl-CoA + Myristoyl-CoA  (cytosol)

4. Decanoyl-CoA:acetyl-CoA C-acyltransferase, EC 2.3.1.16
   CoA + 3-Oxododecanoyl-CoA → Acetyl-CoA + Decanoyl-CoA  (cytosol)

5. Hexanoyl-CoA:acetyl-CoA C-acyltransferase, EC 2.3.1.16
   CoA + 3-Oxooctanoyl-CoA → Acetyl-CoA + Hexanoyl-CoA  (cytosol)

6. Lauroyl-CoA:acetyl-CoA C-acyltransferase, EC 2.3.1.16
   CoA + 3-Oxotetradecanoyl-CoA → Acetyl-CoA + Lauroyl-CoA  (cytosol)